Fatty Acid Degradation in Staphylothermus hellenicus DSM 12710
Subsystem of KBase model GCF_000092465.1, a genome-scale metabolic model of Staphylothermus hellenicus DSM 12710. It holds 3 reactions.
The model file names no subsystems; reactions are grouped by the subsystem or pathway that their identifiers have in BiGG, VMH, KEGG or MetaCyc, so a group may be only a fragment of its pathway.

1. Fatty acid oxidation (double bond on odd num. carbon), peroxisomal (rxn09467_c0)
   8 NADH + 9 Acetyl-CoA + 7 H2O2 + 9 H+ => 8 H2O + 8 NAD + 7 O2 + 8 CoA + Octadecenoyl-CoA  (cytosol)

2. Acetyl-CoA:acetyl-CoA C-acetyltransferase (rxn00178_c0), EC 2.3.1.9
   2 Acetyl-CoA => CoA + Acetoacetyl-CoA  (cytosol)

3. Fatty acid oxidation (double bond on odd num. carbon), peroxisomal (rxn09471_c0)
   6 NADH + 7 Acetyl-CoA + 5 H2O2 + 7 H+ => 6 H2O + 6 NAD + 5 O2 + 6 CoA + Tetradecenoyl-CoA  (cytosol)